Organism: Macellibacteroides fermentans. Proteins placed by automatic annotation (unreviewed entries).

Member: 3-deoxy-8-phosphooctulonate synthase (EC 2.5.1.55). Genes: SAMN05660349_01344 (A0A1T5BJY7), F5613_000786 (A0A8E2D378)
  D-arabinose 5-phosphate + phosphoenolpyruvate + H2O = 3-deoxy-alpha-D-manno-2-octulosonate-8-phosphate + phosphate [RHEA:14053]

Pathway: lipopolysaccharide biosynthesis (bacterial outer membrane biogenesis) in Macellibacteroides fermentans.
